Organism: Gossypium hirsutum
Source: MapMan bin assignment (PLAZA 5.0)

Genes assigned to this bin (2):
- Gohir.A03G074400
- Gohir.D03G100900

MapMan bin: RNA processing > mRNA silencing > miRNA pathway > DCL1-HYL1 miRNA biogenesis complex > component TOUGH
Identifier: 16.9.2.1.4
Parent bin: RNA processing > mRNA silencing > miRNA pathway > DCL1-HYL1 miRNA biogenesis complex
